MapMan bin: Protein homeostasis > ubiquitin-proteasome system > ubiquitin-fold protein deconjugation > SUMO deconjugation > protease (FUG)
Species: Citrus clementina
Database: MapMan bin assignment (PLAZA 5.0)
Identifier: 19.2.3.2.4
Parent bin: Protein homeostasis > ubiquitin-proteasome system > ubiquitin-fold protein deconjugation > SUMO deconjugation

Genes assigned to this bin (1):
- LOC18047731 (probable ubiquitin-like-specific protease 2B)
